A KEGG organism pathway
Organism: Hymenobacter monticola (Prokaryotes > Bacteria > Bacteroidota > Hymenobacter)
Derived from the reference map by orthology, which does not show that the pathway is active here.

[Genes]
- MTP16_16725: anthranilate synthase component I family protein [K01657; EC 4.1.3.27]
- MTP16_08805: aminodeoxychorismate/anthranilate synthase component II [K01658; EC 4.1.3.27]
- MTP16_16730: aminodeoxychorismate/anthranilate synthase component II [K01658; EC 4.1.3.27]
- MTP16_12925: PhzF family phenazine biosynthesis protein [K06998; EC 5.3.3.17]
- MTP16_08985: long-chain fatty acid--CoA ligase [K01897; EC 6.2.1.3]
- ribD (MTP16_03245): bifunctional diaminohydroxyphosphoribosylaminopyrimidine deaminase/5-amino-6-(5-phosphoribosylamino)uracil reductase RibD [K11752; EC 3.5.4.26, 1.1.1.193]
- MTP16_24220: DMT family transporter [K09936]
- MTP16_00585: TolC family protein [K18139]
- MTP16_14335: efflux transporter outer membrane subunit [K18139]
- MTP16_20690: efflux transporter outer membrane subunit [K18139]
- MTP16_03700: ABC transporter substrate-binding protein [K02035]
- MTP16_03705: ABC transporter permease [K02033]
- MTP16_04485: ABC transporter permease [K02033]
- MTP16_03710: ABC transporter permease [K02034]
- MTP16_21580: ABC transporter permease [K02034]
- MTP16_06155: ABC transporter ATP-binding protein [K02031, K02032]
- yidC (MTP16_22655): membrane protein insertase YidC [K03217]
- secDF (MTP16_03790): protein translocase subunit SecDF [K12257]
- secE (MTP16_02355): preprotein translocase subunit SecE [K03073]
- secG (MTP16_19170): preprotein translocase subunit SecG [K03075]
- secY (MTP16_02155): preprotein translocase subunit SecY [K03076]
- yajC (MTP16_06600): preprotein translocase subunit YajC [K03210]
- secA (MTP16_01940): preprotein translocase subunit SecA [K03070; EC 7.4.2.8]
- ftsY (MTP16_02690): signal recognition particle-docking protein FtsY [K03110]
- ffh (MTP16_20120): signal recognition particle protein [K03106; EC 3.6.5.4]

[Compounds on the reference map, across all species]
Oxygen; Orthophosphate; Sulfate; Succinate semialdehyde; 4-Aminobutanoate; L-Noradrenaline; L-Adrenaline; L-Fucose; N-Butyryl-L-homoserine lactone; N-(3-Oxooctanoyl)homoserine lactone; N-Heptanoylhomoserine lactone; N-(3-Hydroxy-7-cis-tetradecenoyl)homoserine lactone; 2-Heptyl-3-hydroxy-quinolone; AI-2; 3',5'-Cyclic diGMP; CAI-1; N-Acyl-L-homoserine lactone; cis-11-Methyl-2-dodecenoic acid; 2-Heptyl-4(1H)-quinolone; N-(4-Coumaroyl)-L-homoserine lactone; (4S)-4-Hydroxy-5-phosphooxypentane-2,3-dione; N-(3-Hydroxybutanoyl)-L-homoserine lactone; N-Hexanoyl-L-homoserine lactone; N-(3-Oxohexanoyl)-L-homoserine lactone; N-Octanoyl-L-homoserine lactone; N-3-Hydroxyoctanoyl-L-homoserine lactone; N-3-Oxo-dodecanoyl-L-homoserine lactone; cis-2-Dodecenoic acid; AIP-1; CSP; CSP; Blp; SHP2; SHP3; cCF10; iCF10; cAD1; iAD1; ComX pheromone; PhrA pentapeptide; PhrC pentapeptide; PhrE pentapeptide; PhrF pentapeptide; PhrG pentapeptide; PhrH pentapeptide; PhrK pentapeptide; NprX peptide; PapR peptide; AIP-2; AIP-3; AIP-4; AgrD peptide; AgrD1 peptide; GBAP; R-THMF

The pathway described above: Quorum sensing - Hymenobacter monticola
KEGG pathway hmt02024
Class: Cellular Processes > Cellular community - prokaryotes

Quorum sensing (QS) is a regulatory system that allows bacteria to share information about cell density and adjust gene expression accordingly. All QS bacteria produce and release chemical signal molecules called autoinducers (AIs) that increase in concentration as a function of cell density. The most commonly studied AIs belong to one of the following three categories: acylated homoserine lactones, also referred to as AI-1, used by Gram-negative bacteria; peptide signals, used by Gram-positive bacteria; and AI-2, used by both Gram-negative and Gram-positive bacteria. QS can be divided into at least 4 steps: production of AIs by the bacterial cell; release of AIs, either actively or passively, into the surrounding environment; recognition of AIs by specific receptors; and leading to changes in gene regulation once they exceed a threshold concentration. The processes controlled by QS include virulence, competence, conjugation, antibiotic production, motility, sporulation, and biofilm formation.

[Related pathways]
- Phenazine biosynthesis; Flagellar assembly
